Adenosylcobalamin biosynthesis in Vibrio albus

Class: Cofactor biosynthesis. Proteins placed by automatic annotation (unreviewed entries).

Sub-pathway: cob(II)yrinate a,c-diamide from sirohydrochlorin (anaerobic route)
Step 6 of 10: cobalt-precorrin-5B (C(1))-methyltransferase (EC 2.1.1.195). Genes: cbiD (DI392_16395, A0A2U3B623)
  Co-precorrin-5B + S-adenosyl-L-methionine = Co-precorrin-6A + S-adenosyl-L-homocysteine [RHEA:26285]
Step 10 of 10: cobyrinate a,c-diamide synthase (glutamine-hydrolyzing) (EC 6.3.5.11). Genes: cbiA (DI392_16410, A0A2U3B6A8)
  cob(II)yrinate + 2 L-glutamine + 2 ATP + 2 H2O = cob(II)yrinate a,c diamide + 2 L-glutamate + 2 ADP + 2 phosphate + 2 H(+) [RHEA:26289]

Sub-pathway: adenosylcobalamin from cob(II)yrinate a,c-diamide
Step 2 of 7: corrinoid adenosyltransferase (EC 2.5.1.17). Genes: cobO (DI392_01660, A0A2U3BE36)
  2 cob(II)alamin + reduced [electron-transfer flavoprotein] + 2 ATP = 2 adenosylcob(III)alamin + 2 triphosphate + oxidized [electron-transfer flavoprotein] + 3 H(+) [RHEA:28671]
  2 cob(II)yrinate a,c diamide + reduced [electron-transfer flavoprotein] + 2 ATP = 2 adenosylcob(III)yrinate a,c-diamide + 2 triphosphate + oxidized [electron-transfer flavoprotein] + 3 H(+) [RHEA:11528]
Step 5 of 7: adenosylcobinamide-phosphate guanylyltransferase (EC 2.7.7.62); adenosylcobinamide kinase (EC 2.7.1.156). Genes: DI392_16430 (A0A2U3B640)
  adenosylcob(III)inamide phosphate + GTP + H(+) = adenosylcob(III)inamide-GDP + diphosphate [RHEA:22712]
  adenosylcob(III)inamide + ATP = adenosylcob(III)inamide phosphate + ADP + H(+) [RHEA:15769]
  adenosylcob(III)inamide + GTP = adenosylcob(III)inamide phosphate + GDP + H(+) [RHEA:15765]
Step 7 of 7: adenosylcobinamide-GDP ribazoletransferase (EC 2.7.8.26). Genes: cobS (DI392_16330, A0A2U3B622)
  alpha-ribazole + adenosylcob(III)inamide-GDP = adenosylcob(III)alamin + GMP + H(+) [RHEA:16049]
  alpha-ribazole 5'-phosphate + adenosylcob(III)inamide-GDP = adenosylcob(III)alamin 5'-phosphate + GMP + H(+) [RHEA:23560]

Sub-pathway: precorrin-2 from uroporphyrinogen III
Step 1 of 1: uroporphyrinogen-III C-methyltransferase (EC 2.1.1.107); precorrin-2 dehydrogenase (EC 1.3.1.76); sirohydrochlorin ferrochelatase (EC 4.99.1.4). Genes: cobA (DI392_18640, A0A2U3B527)
  uroporphyrinogen III + 2 S-adenosyl-L-methionine = precorrin-2 + 2 S-adenosyl-L-homocysteine + H(+) [RHEA:32459]
  precorrin-2 + NAD(+) = sirohydrochlorin + NADH + 2 H(+) [RHEA:15613]
  siroheme + 2 H(+) = sirohydrochlorin + Fe(2+) [RHEA:24360]

Not placed at a step:
Member: threonine-phosphate decarboxylase (EC 4.1.1.81). Genes: DI392_16415 (A0A2U3B629)
  O-phospho-L-threonine + H(+) = (R)-1-aminopropan-2-yl phosphate + CO2 [RHEA:11492]
Other members. Genes: cbiN (DI392_16345, A0A2U3B614), DI392_16385 (A0A2U3B626), cbiF (DI392_16380, A0A2U3B631), cobJ (DI392_16370, A0A2U3B632), cobK (DI392_16365, A0A2U3B636), cbiE (DI392_16390, A0A2U3B656), cbiM (DI392_16350, A0A2U3B693), DI392_16355 (A0A2U3B698), DI392_16400 (A0A2U3B6A3), cobD (DI392_16405, A0A2U3B6L1), cobQ (DI392_07650, A0A2U3BBV0), DI392_03515 (A0A2U3BF14)
